2838238.5 (emmamglass/PATHGENN): Geraniol degradation
Organism: Leptospira sp. mild_001
6 reactions and 7 genes.
The model file names no subsystems; reactions are grouped by the subsystem or pathway that their identifiers have in BiGG, VMH, KEGG or MetaCyc, so a group may be only a fragment of its pathway.
Gene identifiers with a prefix, such as lil:LA_2689, appear to be sequence matches in KEGG and can belong to other species.

1. 3-methylcrotonyl-CoA:acetyl-CoA C-acyltransferase (rxn07884_c), EC 2.3.1.-, 2.3.1.16
   5-Methyl-3-oxo-4-hexenoyl-CoA + CoA <-> Acetyl-CoA + Dimethylacryloyl-CoA  (cytosol)
   Genes: lil:LA_2689 or lil:LA_4114

2. 7-methyl-3-oxo-6-octenoyl-CoA:acetyl-CoA C-acyltransferase (rxn07880_c), EC 2.3.1.-, 2.3.1.16
   7-Methyl-3-oxo-6-octenoyl-CoA + CoA <-> 5-Methylhex-4-enoyl-CoA + Acetyl-CoA  (cytosol)
   Genes: lil:LA_2689 or lil:LA_4114

3. 3-hydroxy-5-methylhex-4-enoyl-CoA hydro-lyase (rxn07882_c), EC 4.2.1.-, 4.2.1.17
   (2E)-5-Methylhexa-2,4-dienoyl-CoA + H2O <-> 3-Hydroxy-5-methylhex-4-enoyl-CoA  (cytosol)
   Genes: lie:LIF_A2699 or lis:LIL_10573 or lil:LA_1032

4. 3-Hydroxy-3-(4-Methylpent-3-En-1-Yl)Glutaryl-Coa Acetate-Lyase (7-Methyl-3-Oxooct-6-Enoyl-Coa-Forming) (rxn07879_c), EC 4.1.3.26, 4.1.3.4
   3-Hydroxy-3-(4-methylpent-3-en-1-yl)glutaryl-CoA <-> 7-Methyl-3-oxo-6-octenoyl-CoA + Acetate  (cytosol)
   Genes: lil:LA_0845

5. rxn07876 (rxn07876_c), EC 1.2.1.-
   (R)-(+)-Citronellal + H2O + NAD <-> Citronellate + NADH + 2 H+  (cytosol)
   Genes: hbo:Hbor_19140

6. rxn07885 (rxn07885_c), EC 1.2.1.-
   (S)-(-)-Citronellal + H2O + NAD <-> NADH + 2 H+ + Citronellate  (cytosol)
   Genes: hbo:Hbor_19140